Polypeptide chain elongation in Xenopus tropicalis

Class: Protein biosynthesis. Proteins placed by automatic annotation (unreviewed entries).

Member: protein-synthesizing GTPase (EC 3.6.5.3). Genes: gfm1 (A0A6I8RTB1)
  GTP + H2O = GDP + phosphate + H(+) [RHEA:19669]
